AMP biosynthesis via salvage pathway in Breznakibacter xylanolyticus

Class: Purine metabolism. Proteins placed by automatic annotation (unreviewed entries).

Sub-pathway: AMP from ADP
Step 1 of 1: adenylate kinase (EC 2.7.4.3). Genes: adk (LX69_00948, A0A2W7QBY0)
  AMP + ATP = 2 ADP [RHEA:12973]
